Organism: Thermosphaera chiliense. Proteins placed by automatic annotation (unreviewed entries).

Other members. Genes: glyA (IMZ38_05530, A0A7M1UP99)

Pathway: glycine biosynthesis (amino-acid biosynthesis) in Thermosphaera chiliense.
